Triacylglycerol biosynthesis in Streptomyces chattanoogensis

Class: Glycerolipid metabolism. Proteins placed by automatic annotation (unreviewed entries).

Member: diacylglycerol O-acyltransferase (EC 2.3.1.20). Genes: ADL29_17240 (A0A0N0XV80)
  an acyl-CoA + a 1,2-diacyl-sn-glycerol = a triacyl-sn-glycerol + CoA [RHEA:10868]
